Threonine and Lysine Metabolism in Staphylococcus lutrae ATCC 700373
Subsystem of EMBL GEMs Staphylococcus lutrae ATCC 700373, a genome-scale metabolic model of Staphylococcus lutrae ATCC 700373. It holds 13 reactions and 14 genes.
The model file names no subsystems; reactions are grouped by the subsystem or pathway that their identifiers have in BiGG, VMH, KEGG or MetaCyc, so a group may be only a fragment of its pathway.

1. Aspartate kinase (ASPK), EC 2.7.2.4
   L-Aspartate + ATP <-> 4-Phospho-L-aspartate + ADP  (cytosol)

2. Aspartate-semialdehyde dehydrogenase (ASAD), EC 1.2.1.11
   L-Aspartate 4-semialdehyde + NADP+ + Phosphate <-> 4-Phospho-L-aspartate + H+ + NADPH  (cytosol)
   Genes: WP_085238267.1

3. Homoserine dehydrogenase (NADPH) (HSDy), EC 1.1.1.3
   L-Homoserine + NADP+ <-> L-Aspartate 4-semialdehyde + H+ + NADPH  (cytosol)
   Genes: WP_085238225.1

4. Dihydrodipicolinate synthase (DHDPS)
   L-Aspartate 4-semialdehyde + Pyruvate -> 2,3-Dihydrodipicolinate + H+ + 2 H2O  (cytosol)
   Genes: WP_085238268.1

5. Dihydrodipicolinate reductase (NADPH) (DHDPRy), EC 1.3.1.26
   2,3-Dihydrodipicolinate + H+ + NADPH -> NADP+ + 2,3,4,5-Tetrahydrodipicolinate  (cytosol)
   Genes: WP_085238269.1

6. Tetrahydrodipicolinate succinylase (THDPS), EC 2.3.1.117
   H2O + Succinyl-CoA + 2,3,4,5-Tetrahydrodipicolinate -> CoA + N-Succinyl-2-L-amino-6-oxoheptanedioate  (cytosol)
   Genes: WP_085237764.1 or WP_085238270.1

7. Succinyldiaminopimelate transaminase (SDPTA), EC 2.6.1.17
   2-Oxoglutarate + N-Succinyl-LL-2,6-diaminoheptanedioate <-> L-Glutamate + N-Succinyl-2-L-amino-6-oxoheptanedioate  (cytosol)
   Genes: WP_085236892.1

8. Homoserine kinase (HSK), EC 2.7.1.39
   ATP + L-Homoserine -> ADP + H+ + O-Phospho-L-homoserine  (cytosol)
   Genes: WP_085238473.1

9. Threonine synthase (THRS), EC 4.2.3.1
   H2O + O-Phospho-L-homoserine -> Phosphate + L-Threonine  (cytosol)
   Genes: WP_085238226.1

10. Succinyl-diaminopimelate desuccinylase (SDPDS), EC 3.5.1.18
   H2O + N-Succinyl-LL-2,6-diaminoheptanedioate -> LL-2,6-Diaminoheptanedioate + Succinate  (cytosol)
   Genes: WP_085236264.1 or WP_085238356.1

11. Diaminopimelate epimerase (DAPE), EC 5.1.1.7
   LL-2,6-Diaminoheptanedioate <-> Meso-2,6-Diaminoheptanedioate  (cytosol)

12. Diaminopimelate decarboxylase (DAPDC), EC 4.1.1.20
   Meso-2,6-Diaminoheptanedioate + H+ -> CO2 + L-Lysine  (cytosol)
   Genes: WP_085237656.1 or WP_085238273.1

13. Lysine decarboxylase (LYSDC), EC 4.1.1.18
   H+ + L-Lysine -> 1,5-Diaminopentane + CO2  (cytosol)
   Genes: WP_085237499.1

Genes: WP_085238267.1, WP_085237656.1, WP_085238273.1, WP_085238269.1, WP_085238268.1, WP_085238225.1, WP_085238473.1, WP_085237499.1, WP_085236264.1, WP_085238356.1, WP_085236892.1, WP_085237764.1, WP_085238270.1, WP_085238226.1